Pathway: Fatty acid biosynthesis - Saccharopolyspora sp. ASAGF58
KEGG pathway sacg00061
Organism: Saccharopolyspora sp. ASAGF58 (Prokaryotes > Bacteria > Actinomycetota > Saccharopolyspora)
Genes are placed on KEGG's reference pathway by orthology. The organism may not use every step.
Class: Metabolism > Lipid metabolism

Fatty acid biosynthesis, initiation (module M00082, complete in this genome):
1. Acetyl-CoA <=> Malonyl-CoA. ATP + Acetyl-CoA + HCO3- <=> ADP + Orthophosphate + Malonyl-CoA (R00742, EC 6.4.1.2). Catalysed by acetyl-CoA carboxylase, biotin carboxylase subunit: FDZ84_26390, FDZ84_27430, FDZ84_28035, FDZ84_29770, FDZ84_34620; acetyl-CoA carboxylase biotin carboxyl carrier protein: FDZ84_01045, FDZ84_07010, FDZ84_26385, FDZ84_27435, FDZ84_27825, accB (FDZ84_28030), FDZ84_29765, FDZ84_34625; acetyl-CoA/propionyl-CoA/long-chain acyl-CoA carboxylase, biotin carboxylase, biotin carboxyl carrier protein: FDZ84_00790; acetyl-CoA/propionyl-CoA carboxylase carboxyl transferase subunit: FDZ84_19780.
2. Malonyl-CoA => Malonyl-[acyl-carrier protein]. Malonyl-CoA + Acyl-carrier protein <=> CoA + Malonyl-[acyl-carrier protein] (R01626, EC 2.3.1.39). Catalysed by [acyl-carrier-protein] S-malonyltransferase: FDZ84_19800.
3. From the substrate of step 1: Acetyl-CoA => Acetyl-[acyl-carrier protein]. Reaction R01624. No gene is listed for this step.
4. Acetyl-[acyl-carrier protein] + Malonyl-[acyl-carrier protein] => Acetoacetyl-[acp]. Acetyl-[acyl-carrier protein] + Malonyl-[acyl-carrier protein] <=> Acetoacetyl-[acp] + CO2 + Acyl-carrier protein (R04355, EC 2.3.1.179). Catalysed by 3-oxoacyl-[acyl-carrier-protein] synthase II: FDZ84_19785, FDZ84_32825, FDZ84_37550.
* Alternative to steps 3-4: Acetyl-CoA + Malonyl-[acyl-carrier protein] => Acetoacetyl-[acp]. Acetyl-CoA + Malonyl-[acyl-carrier protein] <=> Acetoacetyl-[acp] + CoA + CO2 (R10707, EC 2.3.1.180). Catalysed by 3-oxoacyl-[acyl-carrier-protein] synthase III: FDZ84_00135, FDZ84_19795, FDZ84_23145, FDZ84_29300, FDZ84_37505.

Further reactions:
* Acetoacetyl-[acp] <=> (3R)-3-Hydroxybutanoyl-[acyl-carrier protein]. (3R)-3-Hydroxybutanoyl-[acyl-carrier protein] + NADP+ <=> Acetoacetyl-[acp] + NADPH + H+ (R04533, EC 1.1.1.100). Catalysed by 3-oxoacyl-[acyl-carrier protein] reductase: FDZ84_06805, FDZ84_11540, FDZ84_17285, FDZ84_20505, FDZ84_22295, FDZ84_25540, FDZ84_27840, FDZ84_28290, FDZ84_29825, FDZ84_31380.
* Butyryl-[acp] + Malonyl-[acyl-carrier protein] => 3-Oxohexanoyl-[acp]. Butyryl-[acp] + Malonyl-[acyl-carrier protein] <=> 3-Oxohexanoyl-[acp] + CO2 + Acyl-carrier protein (R04952, EC 2.3.1.179). Catalysed by 3-oxoacyl-[acyl-carrier-protein] synthase II: FDZ84_19785, FDZ84_32825, FDZ84_37550.
* 3-Oxohexanoyl-[acp] <=> (3R)-3-Hydroxyhexanoyl-[acyl-carrier protein]. (3R)-3-Hydroxyhexanoyl-[acyl-carrier protein] + NADP+ <=> 3-Oxohexanoyl-[acp] + NADPH + H+ (R04953, EC 1.1.1.100). Catalysed by 3-oxoacyl-[acyl-carrier protein] reductase: FDZ84_06805, FDZ84_11540, FDZ84_17285, FDZ84_20505, FDZ84_22295, FDZ84_25540, FDZ84_27840, FDZ84_28290, FDZ84_29825, FDZ84_31380.
* Hexanoyl-[acp] + Malonyl-[acyl-carrier protein] => 3-Oxooctanoyl-[acp]. Hexanoyl-[acp] + Malonyl-[acyl-carrier protein] <=> 3-Oxooctanoyl-[acp] + CO2 + Acyl-carrier protein (R04957, EC 2.3.1.179). Catalysed by 3-oxoacyl-[acyl-carrier-protein] synthase II: FDZ84_19785, FDZ84_32825, FDZ84_37550.
* 3-Oxooctanoyl-[acp] <=> (3R)-3-Hydroxyoctanoyl-[acyl-carrier protein]. (3R)-3-Hydroxyoctanoyl-[acyl-carrier protein] + NADP+ <=> 3-Oxooctanoyl-[acp] + NADPH + H+ (R04536, EC 1.1.1.100). Catalysed by 3-oxoacyl-[acyl-carrier protein] reductase: FDZ84_06805, FDZ84_11540, FDZ84_17285, FDZ84_20505, FDZ84_22295, FDZ84_25540, FDZ84_27840, FDZ84_28290, FDZ84_29825, FDZ84_31380.
* Octanoyl-[acp] + Malonyl-[acyl-carrier protein] => 3-Oxodecanoyl-[acp]. Octanoyl-[acp] + Malonyl-[acyl-carrier protein] <=> 3-Oxodecanoyl-[acp] + CO2 + Acyl-carrier protein (R04960, EC 2.3.1.179). Catalysed by 3-oxoacyl-[acyl-carrier-protein] synthase II: FDZ84_19785, FDZ84_32825, FDZ84_37550.
* 3-Oxodecanoyl-[acp] <=> (3R)-3-Hydroxydecanoyl-[acyl-carrier protein]. (3R)-3-Hydroxydecanoyl-[acyl-carrier protein] + NADP+ <=> 3-Oxodecanoyl-[acp] + NADPH (R04534, EC 1.1.1.100). Catalysed by 3-oxoacyl-[acyl-carrier protein] reductase: FDZ84_06805, FDZ84_11540, FDZ84_17285, FDZ84_20505, FDZ84_22295, FDZ84_25540, FDZ84_27840, FDZ84_28290, FDZ84_29825, FDZ84_31380.
* Decanoyl-[acp] + Malonyl-[acyl-carrier protein] => 3-Oxododecanoyl-[acp]. Decanoyl-[acp] + Malonyl-[acyl-carrier protein] <=> 3-Oxododecanoyl-[acp] + CO2 + Acyl-carrier protein (R04963, EC 2.3.1.179). Catalysed by 3-oxoacyl-[acyl-carrier-protein] synthase II: FDZ84_19785, FDZ84_32825, FDZ84_37550.
* 3-Oxododecanoyl-[acp] <=> (3R)-3-Hydroxydodecanoyl-[acyl-carrier protein]. (3R)-3-Hydroxydodecanoyl-[acyl-carrier protein] + NADP+ <=> 3-Oxododecanoyl-[acp] + NADPH + H+ (R04964, EC 1.1.1.100). Catalysed by 3-oxoacyl-[acyl-carrier protein] reductase: FDZ84_06805, FDZ84_11540, FDZ84_17285, FDZ84_20505, FDZ84_22295, FDZ84_25540, FDZ84_27840, FDZ84_28290, FDZ84_29825, FDZ84_31380.
* Dodecanoyl-[acyl-carrier protein] + Malonyl-[acyl-carrier protein] => 3-Oxotetradecanoyl-[acp]. Dodecanoyl-[acyl-carrier protein] + Malonyl-[acyl-carrier protein] <=> 3-Oxotetradecanoyl-[acp] + CO2 + Acyl-carrier protein (R04726, EC 2.3.1.179). Catalysed by 3-oxoacyl-[acyl-carrier-protein] synthase II: FDZ84_19785, FDZ84_32825, FDZ84_37550.
* 3-Oxotetradecanoyl-[acp] <=> (3R)-3-Hydroxytetradecanoyl-[acyl-carrier protein]. (3R)-3-Hydroxytetradecanoyl-[acyl-carrier protein] + NADP+ <=> 3-Oxotetradecanoyl-[acp] + NADPH + H+ (R04566, EC 1.1.1.100). Catalysed by 3-oxoacyl-[acyl-carrier protein] reductase: FDZ84_06805, FDZ84_11540, FDZ84_17285, FDZ84_20505, FDZ84_22295, FDZ84_25540, FDZ84_27840, FDZ84_28290, FDZ84_29825, FDZ84_31380.
* Tetradecanoyl-[acp] + Malonyl-[acyl-carrier protein] => 3-Oxohexadecanoyl-[acp]. Tetradecanoyl-[acp] + Malonyl-[acyl-carrier protein] <=> 3-Oxohexadecanoyl-[acp] + CO2 + Acyl-carrier protein (R04968, EC 2.3.1.179). Catalysed by 3-oxoacyl-[acyl-carrier-protein] synthase II: FDZ84_19785, FDZ84_32825, FDZ84_37550.
* 3-Oxohexadecanoyl-[acp] <=> (3R)-3-Hydroxypalmitoyl-[acyl-carrier protein]. (3R)-3-Hydroxypalmitoyl-[acyl-carrier protein] + NADP+ <=> 3-Oxohexadecanoyl-[acp] + NADPH + H+ (R04543, EC 1.1.1.100). Catalysed by 3-oxoacyl-[acyl-carrier protein] reductase: FDZ84_06805, FDZ84_11540, FDZ84_17285, FDZ84_20505, FDZ84_22295, FDZ84_25540, FDZ84_27840, FDZ84_28290, FDZ84_29825, FDZ84_31380.
* Hexadecanoic acid => Palmitoyl-CoA. ATP + Hexadecanoic acid + CoA <=> AMP + Palmitoyl-CoA + Diphosphate (R01280, EC 6.2.1.3). Catalysed by long-chain-fatty-acid---CoA ligase: FDZ84_17645, FDZ84_20875, FDZ84_23510, FDZ84_24145, FDZ84_24945, FDZ84_29945, FDZ84_34665.
* Acyl-[acyl-carrier protein] + Malonyl-[acyl-carrier protein] => 3-Oxoacyl-[acyl-carrier protein]. Acyl-[acyl-carrier protein] + Malonyl-[acyl-carrier protein] <=> 3-Oxoacyl-[acyl-carrier protein] + CO2 + Acyl-carrier protein (R02768, EC 2.3.1.179). Catalysed by 3-oxoacyl-[acyl-carrier-protein] synthase II: FDZ84_19785, FDZ84_32825, FDZ84_37550.
* 3-Oxoacyl-[acyl-carrier protein] <=> (3R)-3-Hydroxyacyl-[acyl-carrier protein]. (3R)-3-Hydroxyacyl-[acyl-carrier protein] + NADP+ <=> 3-Oxoacyl-[acyl-carrier protein] + NADPH + H+ (R02767, EC 1.1.1.100). Catalysed by 3-oxoacyl-[acyl-carrier protein] reductase: FDZ84_06805, FDZ84_11540, FDZ84_17285, FDZ84_20505, FDZ84_22295, FDZ84_25540, FDZ84_27840, FDZ84_28290, FDZ84_29825, FDZ84_31380.
* Hexadecanoyl-[acp] + Malonyl-[acyl-carrier protein] => 3-Oxostearoyl-[acp]. Hexadecanoyl-[acp] + Malonyl-[acyl-carrier protein] <=> 3-Oxostearoyl-[acp] + Acyl-carrier protein + CO2 (R07762, EC 2.3.1.179). Catalysed by 3-oxoacyl-[acyl-carrier-protein] synthase II: FDZ84_19785, FDZ84_32825, FDZ84_37550.
* 3-Oxostearoyl-[acp] <=> (3R)-3-Hydroxyoctadecanoyl-[acyl-carrier protein]. 3-Oxostearoyl-[acp] + NADPH + H+ <=> (3R)-3-Hydroxyoctadecanoyl-[acyl-carrier protein] + NADP+ (R07763, EC 1.1.1.100). Catalysed by 3-oxoacyl-[acyl-carrier protein] reductase: FDZ84_06805, FDZ84_11540, FDZ84_17285, FDZ84_20505, FDZ84_22295, FDZ84_25540, FDZ84_27840, FDZ84_28290, FDZ84_29825, FDZ84_31380.
* Long-chain fatty acid => Long-chain acyl-CoA. ATP + Long-chain fatty acid + CoA <=> AMP + Diphosphate + Long-chain acyl-CoA (R00390, EC 6.2.1.3). Catalysed by long-chain-fatty-acid---CoA ligase: FDZ84_17645, FDZ84_20875, FDZ84_23510, FDZ84_24145, FDZ84_24945, FDZ84_29945, FDZ84_34665.

Other genes on the map:
* FDZ84_02295: hypothetical protein [K02078]
* FDZ84_11070: acyl carrier protein [K02078]
* FDZ84_19790: acyl carrier protein [K02078]
* FDZ84_34345: acyl carrier protein [K02078]
* FDZ84_34595: acyl carrier protein [K02078]
* FDZ84_37500: acyl carrier protein [K02078]

Modules complete in this genome:
* beta-Oxidation, acyl-CoA synthesis (M00086)
* Fatty acid biosynthesis, initiation (M00082)
